A KEGG organism pathway
Organism: Halococcus dombrowskii (Prokaryotes > Archaea > Methanobacteriota > Halococcus)
Derived from the reference map by orthology, which does not show that the pathway is active here.

[Reaction sequence 1]
1. D-Glucose 1-phosphate => dTDP-glucose. dTTP + D-Glucose 1-phosphate <=> Diphosphate + dTDP-glucose (R02328, EC 2.7.7.24). Catalysed by glucose-1-phosphate thymidylyltransferase: MUK72_01525, MUK72_01550, MUK72_12620, MUK72_14120; UDP-N-acetylglucosamine diphosphorylase / glucose-1-phosphate thymidylyltransferase / UDP-N-acetylgalactosamine diphosphorylase / glucosamine-1-phosphate N-acetyltransferase / galactosamine-1-phosphate N-acetyltransferase: MUK72_04425.
2. dTDP-glucose => dTDP-4-oxo-6-deoxy-D-glucose. dTDP-glucose <=> dTDP-4-oxo-6-deoxy-D-glucose + H2O (R06513, EC 4.2.1.46). Catalysed by dTDP-glucose 4,6-dehydratase: rfbB (MUK72_14110).
3. dTDP-4-oxo-6-deoxy-D-glucose <=> dTDP-4-dehydro-beta-L-rhamnose (R06514, EC 5.1.3.13). Catalysed by dTDP-4-dehydrorhamnose 3,5-epimerase: MUK72_14105.
4. dTDP-4-dehydro-beta-L-rhamnose => dTDP-L-rhamnose. dTDP-L-rhamnose + NADP+ <=> dTDP-4-dehydro-beta-L-rhamnose + NADPH + H+ (R02777, EC 1.1.1.133). Catalysed by dTDP-4-dehydrorhamnose reductase: MUK72_14115.

[Compounds on the reference map, across all species]
D-Glucose 1-phosphate; dTDP-4-dehydro-beta-L-rhamnose; dTDP-glucose; dTDP-6-deoxy-beta-L-talose; dTDP-L-rhamnose; dTDP-4-amino-4,6-dideoxy-D-glucose; dTDP-D-glucuronate; dTDP-3,4-dioxo-2,6-dideoxy-D-glucose; dTDP-D-fucose; dTDP-4-dimethylamino-4,6-dideoxy-5-C-methyl-D-allose; dTDP-4-oxo-5-C-methyl-L-rhamnose; dTDP-4-amino-4,6-dideoxy-5-C-methyl-D-allose; dTDP-4-oxo-6-deoxy-D-glucose; dTDP-3-oxo-6-deoxy-D-glucose; dTDP-3-oxo-4,6-dideoxy-D-glucose; dTDP-3-amino-3,4,6-trideoxy-D-glucose; dTDP-D-desosamine; dTDP-6-deoxy-D-allose; dTDP-3-methyl-4-oxo-2,6-dideoxy-L-allose; dTDP-L-mycarose; Maltol; dTDP-L-megosamine; dTDP-L-olivose; dTDP-L-oleandrose; dTDP-4-oxo-2,6-dideoxy-D-glucose; dTDP-3-amino-3,6-dideoxy-D-glucose; dTDP-4-oxo-6-deoxy-D-allose; dTDP-4-oxo-2,6-dideoxy-L-mannose; dTDP-4-oxo-2,6-dideoxy-D-allose; dTDP-D-mycaminose; dTDP-3-amino-2,3,6-trideoxy-4-keto-D-glucose; dTDP-5-dimethyl-L-lyxose; dTDP-3-oxo-2,6-dideoxy-D-glucose; dTDP-2,6-dideoxy-D-kanosamine; dTDP-D-angolosamine; dTDP-4-oxo-2,3,6-trideoxy-D-glucose; dTDP-4-amino-2,3,4,6-tetradeoxy-D-glucose; dTDP-D-forosamine; dTDP-3-methyl-4-oxo-2,6-dideoxy-D-glucose; dTDP-3-amino-3,6-dideoxy-alpha-D-galactopyranose; dTDP-3-dimethylamino-3,6-dideoxy-alpha-D-galactopyranose; dTDP-3-dehydro-6-deoxy-alpha-D-galactopyranose; dTDP-3-acetamido-3,6-dideoxy-alpha-D-galactopyranose; dTDP-alpha-D-fucofuranose; dTDP-3-O-methyl-4-oxo-2,6-dideoxy-L-mannose; dTDP-3-N,N-dimethylamino-2,3,6-trideoxy-4-keto-D-glucose; dTDP-3-N,N-dimethylamino-4-oxo-2,3,6-trideoxy-L-allose; dTDP-4-hydroxyamino-4,6-dideoxy-alpha-D-glucose; dTDP-4-deoxy-4-thio-alpha-D-digitoxose; dTDP-3-O-methyl-beta-L-rhamnose; dTDP-4-oxo-alpha-D-xylose; dTDP-4-oxo-2-deoxy-alpha-D-pentos-2-ene; dTDP-4-oxo-2-deoxy-beta-L-xylose; dTDP-4-amino-2,4-dideoxy-beta-L-xylose; dTDP-4-methylamino-2,4-dideoxy-beta-L-xylose; dTDP-4-ethylamino-3-O-methyl-2,4-dideoxy-L-threo-pentopyranose; dTDP-3-methyl-4-oxo-alpha-D-ribopyranose; dTDP-madurosamine

This pathway is Polyketide sugar unit biosynthesis - Halococcus dombrowskii.
KEGG pathway hdo00523
Class: Metabolism > Metabolism of terpenoids and polyketides

[Modules complete in this genome]
dTDP-L-Rha biosynthesis, Glc-1P => dTDP-L-Rha (M00793)

[Related pathways]
Novobiocin biosynthesis; Amino sugar and nucleotide sugar metabolism; Streptomycin biosynthesis
